Sulfur relay system - Rummeliibacillus stabekisii
KEGG pathway rst04122
Organism: Rummeliibacillus stabekisii (Prokaryotes > Bacteria > Bacilli > Rummeliibacillus)
Projected from a reference pathway through KEGG orthologs, so not all of it need apply to this organism.
Only part of this genome's gene assignments is listed here.
Class: Genetic Information Processing > Folding, sorting and degradation

Ubiquitin and ubiquitin-like proteins (Ubls) are signalling messengers that control many cellular functions, such as cell proliferation, apoptosis, and DNA repair. It is suggested that Ub-protein modification evolved from prokaryotic sulfurtransfer systems. Molybdenum cofactor (Moco) and thiamin are sulfur-containing cofactors whose biosynthesis includes a key sulfur transfer step that uses unique sulfur carrier proteins, MoaD and ThiS. Ubiquitin, MoaD, and ThiS are all structurally related proteins whose C-termini are activated through adenylation by homologous E1-like enzymes. s2T biosynthesis may share similar chemistry with Moco and thiamin synthesis. In Saccharomyces cerevisiae, Urm1 and Uba4 function as part of a ubl protein conjugation system, though they have sequence homology to bacterial sulfur-transfer enzymes and the ability to function in sulfur transfer.

## Interactions and regulation (reference wiring, genes placed by orthology)
Key: -> activation, -| inhibition, => induced expression, =| repressed expression, --- binding, -+- dissociation, ..> indirect effect, -/- lost interaction, ... state change.
ATY39_03995 [iscS]/ATY39_09190 [iscS] -> ATY39_08230 [TST]
ATY39_03995 [iscS]/ATY39_09190 [iscS] -> ATY39_09185 [thiI]
ATY39_09185 [thiI] --- ATY39_11655 [thiF]

## Genes
ATY39_04000: tRNA(5-methylaminomethyl-2-thiouridine)-methyltransferase [K00566; EC 2.8.1.13]
ATY39_08230: thiosulfate sulfurtransferase [K01011; EC 2.8.1.1, 2.8.1.2]
ATY39_11655: thiamine biosynthesis protein MoeB [K03148; EC 2.7.7.73]
ATY39_09185: tRNA sulfurtransferase ThiI [K03151; EC 2.8.1.4]
ATY39_03995: cysteine desulfurase NifS [K04487; EC 2.8.1.7]
ATY39_09190: aminotransferase class V [K04487; EC 2.8.1.7]
